# Protein export - Pseudolysobacter antarcticus
KEGG pathway xbc03060
Organism: Pseudolysobacter antarcticus (Prokaryotes > Bacteria > other Gammaproteobacteria > Pseudolysobacter)
The steps and any description are KEGG's general ones. This genome's genes are matched to them by orthology.
Only part of this genome's gene assignments is listed here.
Class: Genetic Information Processing > Folding, sorting and degradation

[Genes]
  ffs (ELE36_07880): signal recognition particle 4.5S RNA [K01983]
  secA (ELE36_03815): preprotein translocase subunit SecA [K03070; EC 7.4.2.8]
  secB (ELE36_00930): protein-export chaperone SecB [K03071]
  secD (ELE36_05935): protein translocase subunit SecD [K03072]
  secE (ELE36_15115): preprotein translocase subunit SecE [K03073]
  secF (ELE36_05940): protein translocase subunit SecF [K03074]
  secG (ELE36_13830): preprotein translocase subunit SecG [K03075]
  secY (ELE36_14950): preprotein translocase subunit SecY [K03076]
  lepB (ELE36_04380): signal peptidase I [K03100; EC 3.4.21.89]
  lepB (ELE36_09835): signal peptidase I [K03100; EC 3.4.21.89]
  ELE36_11320: lipoprotein signal peptidase [K03101; EC 3.4.23.36]
  ELE36_06510: signal recognition particle protein [K03106; EC 3.6.5.4]
  ftsY (ELE36_15745): signal recognition particle-docking protein FtsY [K03110]
  tatA (ELE36_00370): twin-arginine translocase TatA/TatE family subunit [K03116]
  tatB (ELE36_00365): twin-arginine translocase subunit TatB [K03117]
  tatC (ELE36_00360): twin-arginine translocase subunit TatC [K03118]
  yajC (ELE36_05930): preprotein translocase subunit YajC [K03210]
  yidC (ELE36_20180): membrane protein insertase YidC [K03217]
